N-acetylneuraminate degradation in Oceanobacillus chungangensis

Class: Amino-sugar metabolism. Proteins placed by automatic annotation (unreviewed entries).

Sub-pathway: D-fructose 6-phosphate from N-acetylneuraminate
Step 3 of 5: N-acylglucosamine-6-phosphate 2-epimerase (EC 5.1.3.9). Genes: nanE (CWR45_05060, A0A3D8PYH8), nanE (CWR45_05445, A0A3D8Q1C1)
  an N-acyl-D-glucosamine 6-phosphate = an N-acyl-D-mannosamine 6-phosphate [RHEA:23932]
Step 5 of 5: glucosamine-6-phosphate deaminase (EC 3.5.99.6). Genes: nagB (CWR45_05070, A0A3D8PZM3)
  alpha-D-glucosamine 6-phosphate + H2O = beta-D-fructose 6-phosphate + NH4(+) [RHEA:12172]
